# Chromatin organisation > DNA methylation > RNA-directed DNA methylation (RdDM) pathway > regulatory protein (IDN/IDP)

Organism: Fragaria vesca
Source: MapMan bin assignment (PLAZA 5.0)

Genes assigned to this bin (3):
- FvH4_3g36250
- FvH4_6g28780
- FvH4_7g22690

Identifier: 12.5.1.4
Parent bin: Chromatin organisation > DNA methylation > RNA-directed DNA methylation (RdDM) pathway
